Pathway: Vitamin B6 metabolism - Carya illinoinensis (pecan)
KEGG pathway cill00750
Organism: Carya illinoinensis (pecan) (Eukaryotes > Plants > Eudicots > Walnut family)
The steps and any description are KEGG's general ones. This genome's genes are matched to them by orthology.
Class: Metabolism > Metabolism of cofactors and vitamins

## Reactions
2-Oxo-3-hydroxy-4-phosphobutanoate <=> O-Phospho-4-hydroxy-L-threonine. O-Phospho-4-hydroxy-L-threonine + 2-Oxoglutarate <=> 2-Oxo-3-hydroxy-4-phosphobutanoate + L-Glutamate (R05085, EC 2.6.1.52). Catalysed by phosphoserine aminotransferase: 122315383, 122319270.
Pyridoxine phosphate => Pyridoxal phosphate. Pyridoxine phosphate + Oxygen <=> Hydrogen peroxide + Pyridoxal phosphate (R00278, EC 1.4.3.5). Catalysed by pyridoxamine 5'-phosphate oxidase: 122311496; pyridoxal 5'-phosphate synthase / NAD(P)H-hydrate epimerase: 122316566.
D-Ribose 5-phosphate + D-Glyceraldehyde 3-phosphate + L-Glutamine => Pyridoxal phosphate. D-Ribose 5-phosphate + D-Glyceraldehyde 3-phosphate + L-Glutamine <=> Pyridoxal phosphate + L-Glutamate + 3 H2O + Orthophosphate (R10089, EC 4.3.3.6). Catalysed by pyridoxal 5'-phosphate synthase pdxS subunit: 122294849, 122301052, 122292567; pyridoxal 5'-phosphate synthase pdxT subunit: 122290972, 122292758.
O-Phospho-4-hydroxy-L-threonine => 4-Hydroxy-L-threonine. O-Phospho-4-hydroxy-L-threonine + H2O <=> 4-Hydroxy-L-threonine + Orthophosphate (R05086, EC 4.2.3.1). Catalysed by threonine synthase: 122281042, 122300930.
Pyridoxine <=> Pyridoxal. Pyridoxine + NADP+ <=> Pyridoxal + NADPH + H+ (R01708, EC 1.1.1.65). Catalysed by pyridoxine 4-dehydrogenase: 122310205.
Pyridoxal => Pyridoxal phosphate. ATP + Pyridoxal <=> ADP + Pyridoxal phosphate (R00174, EC 2.7.1.35). Catalysed by pyridoxine kinase: 122302868.
Pyridoxal phosphate => Pyridoxal. Pyridoxal phosphate + H2O <=> Pyridoxal + Orthophosphate (R00173, EC 3.1.3.74). Catalysed by pyridoxal phosphate phosphatase PHOSPHO2: 122297379, 122281530, 122308499.
Pyridoxine <=> Pyridoxal. Pyridoxine + Oxygen <=> Pyridoxal + Hydrogen peroxide (R01711, EC 1.4.3.5). Catalysed by pyridoxamine 5'-phosphate oxidase: 122311496; pyridoxal 5'-phosphate synthase / NAD(P)H-hydrate epimerase: 122316566.
Pyridoxine => Pyridoxine phosphate. ATP + Pyridoxine <=> ADP + Pyridoxine phosphate (R01909, EC 2.7.1.35). Catalysed by pyridoxine kinase: 122302868.
Pyridoxine phosphate => Pyridoxine. Pyridoxine + Orthophosphate <=> Pyridoxine phosphate + H2O (R01911, EC 3.1.3.74). Catalysed by pyridoxal phosphate phosphatase PHOSPHO2: 122297379, 122281530, 122308499.
Pyridoxamine phosphate => Pyridoxal phosphate. Pyridoxamine phosphate + H2O + Oxygen <=> Pyridoxal phosphate + Ammonia + Hydrogen peroxide (R00277, EC 1.4.3.5). Catalysed by pyridoxamine 5'-phosphate oxidase: 122311496; pyridoxal 5'-phosphate synthase / NAD(P)H-hydrate epimerase: 122316566.
Pyridoxamine <=> Pyridoxal. Pyridoxamine + H2O + Oxygen <=> Pyridoxal + Ammonia + Hydrogen peroxide (R01710, EC 1.4.3.5). Catalysed by pyridoxamine 5'-phosphate oxidase: 122311496; pyridoxal 5'-phosphate synthase / NAD(P)H-hydrate epimerase: 122316566.
Pyridoxamine => Pyridoxamine phosphate. ATP + Pyridoxamine <=> ADP + Pyridoxamine phosphate (R02493, EC 2.7.1.35). Catalysed by pyridoxine kinase: 122302868.
Pyridoxamine phosphate => Pyridoxamine. Pyridoxamine + Orthophosphate <=> Pyridoxamine phosphate + H2O (R02494, EC 3.1.3.74). Catalysed by pyridoxal phosphate phosphatase PHOSPHO2: 122297379, 122281530, 122308499.

## Modules complete in this genome
Pyridoxal phosphate biosynthesis, R5P + glyceraldehyde-3P + glutamine => pyridoxal-P (M00916)
